One subsystem of AGORA2 Delftia acidovorans CCUG 15835, a genome-scale metabolic model of Delftia acidovorans CCUG 15835, version 2.01: 3 reactions and 4 genes.

reaction | equation | compartment | EC | gene rule | PMID
Se-Adenosylselenohomocysteine Hydrolase | H2O + Se-Adenosylselenohomocysteine -> Adenosine + Selenohomocysteine | cytosol | 3.3.1.1 | HMPREF9702_RS06415 or HMPREF9702_RS14940 | -
Selenophosphate Synthase | ATP + H2O + Selenide -> AMP + phosphate + Selenophosphate | cytosol | 2.7.9.3 | HMPREF9702_RS08645 | -
selenocysteine synthase | Selenophosphate + L-Seryl-tRNA(Sec) -> H+ + phosphate + L-Selenocysteinyl-tRNA(Sec) | cytosol | 2.9.1.1 | WP_016452235.1 | -

Subsystem: Selenoamino acid metabolism